Carbohydrate-active enzymes of one genome, by CAZy family (locus or protein name [GenBank protein]).
Glycoside Hydrolases (GH) in 15 proteins; GlycosylTransferases (GT) in 23 proteins; Carbohydrate Esterases (CE) in 7 proteins; Carbohydrate-Binding Modules (CBM) in 15 proteins

GH1
  QSJ10_09820 [WJM11876.1]
GH4
  QSJ10_02650 (GlvA) [WJM13242.1]
GH13
  QSJ10_03120 [WJM13324.1]
  QSJ10_14110 (AmyS) [WJM12633.1]
  QSJ10_02665 [WJM13244.1]
  QSJ10_02450 [WJM13207.1]
GH18
  QSJ10_12405 [WJM12350.1]
GH23
  QSJ10_03750 [WJM13436.1]
GH32
  QSJ10_15070 [WJM12791.1]
GH36
  QSJ10_08900 [WJM11707.1]
GH130
  QSJ10_14465 [WJM12692.1]
GT2
  QSJ10_06790 [WJM13966.1]
  QSJ10_15060 [WJM14216.1]
  QSJ10_04655 [WJM13579.1]
  QSJ10_11440 [WJM12185.1]
  QSJ10_13820 [WJM12582.1]
  QSJ10_13865 [WJM12588.1]
  QSJ10_13860 [WJM12587.1]
  QSJ10_13645 [WJM12548.1]
GT4
  QSJ10_13995 [WJM12611.1]
  QSJ10_14000 [WJM12612.1]
  QSJ10_01830 [WJM13126.1]
  QSJ10_09065 (BshA) [WJM11739.1]
GT8
  QSJ10_02125 [WJM13171.1]
GT28
  QSJ10_01105 [WJM13008.1]
  QSJ10_01120 [WJM13011.1]
GT51
  QSJ10_09000 [WJM11726.1]
  QSJ10_14930 [WJM12766.1]
GT108
  QSJ10_14445 [WJM12688.1]
GT119
  QSJ10_05050 (SpovE) [WJM13655.1]
  QSJ10_04845 [WJM13614.1]
  QSJ10_03785 [WJM13443.1]
GT132
  QSJ10_14010 [WJM12614.1]
GTnc
  QSJ10_14005 [WJM12613.1]
CE4
  QSJ10_05750 [WJM13785.1]
  QSJ10_00855 (PdaB) [WJM14109.1]
  QSJ10_02070 (PdaA) [WJM13164.1]
  QSJ10_01110 [WJM13009.1]
CE9
  QSJ10_09515 (NagA) [WJM11820.1]
CE12
  QSJ10_08340 [WJM11623.1]
CE14
  QSJ10_09070 (Bshb1) [WJM11740.1]
CBM34+GH13
  QSJ10_03100 [WJM14126.1]
CBM34+GH13+CBM20
  QSJ10_14105 [WJM12632.1]
CBM50
  QSJ10_06080 [WJM13846.1]
  QSJ10_04425 [WJM13545.1]
  QSJ10_06015 (YneA) [WJM13833.1]
  QSJ10_10265 [WJM11957.1]
  QSJ10_14505 [WJM12697.1]
  QSJ10_11030 (SafA) [WJM12106.1]
  QSJ10_11255 (SpoviD) [WJM12149.1]
  QSJ10_09375 [WJM11795.1]
CBM50+CBM50+CBM50
  QSJ10_05940 [WJM13819.1]
CBM50+CBM50+GH18
  QSJ10_00095 [WJM12851.1]
CBM68+CBM48+GH13
  QSJ10_12020 (PulA) (fragment) [WJM12286.1]

Together, these records describe Geobacillus stearothermophilus ATCC 12980.